Organism: Solanum tuberosum
Source: MapMan bin assignment (Mercator4 v7, UniTato)

Genes assigned to this bin (3):
- Sotub11g015630
- Soltu.DM.02G024560
- Soltu.DM.11G012530

MapMan bin: Cell division > cell cycle organisation > cell cycle control > regulatory CDK-RNA methylthiotransferase *(CDK5RAP1)
Identifier: 12.2.1.10
Parent bin: Cell division > cell cycle organisation > cell cycle control
